A KEGG organism pathway
Organism: Leifsonia shinshuensis (Prokaryotes > Bacteria > Actinomycetota > Leifsonia)
Projected from a reference pathway through KEGG orthologs, so not all of it need apply to this organism.
Only part of this genome's gene assignments is listed here.

Reactions
- Dolichyl phosphate D-mannose + [Protein]-L-serine => (Man)1 (Ser/Thr)1. Dolichyl phosphate D-mannose + [Protein]-L-serine <=> Dolichyl phosphate + G13027 (R07620, EC 2.4.1.109). Catalysed by dolichyl-phosphate-mannose-protein mannosyltransferase: F1C12_21425.

Name of this pathway: Mannose type O-glycan biosynthesis - Leifsonia shinshuensis
KEGG pathway lse00515
Class: Metabolism > Glycan biosynthesis and metabolism
